MapMan bin: Secondary metabolism > phenolics > flavonoid biosynthesis > flavonol glycosides > flavonol 3-O-glycosyltransferase
Species: Lotus japonicus
Database: MapMan bin assignment (PLAZA 5.0)
Identifier: 9.2.2.7.1
Parent bin: Secondary metabolism > phenolics > flavonoid biosynthesis > flavonol glycosides

Genes assigned to this bin (6):
- Lj1g0007161
- Lj1g0021979
- Lj4g0004361
- Lj4g0013360
- Lj4g0025345
- LjContig00222g0010297
